One subsystem of EMBL GEMs Prosthecochloris aestuarii DSM 271, a genome-scale metabolic model of Prosthecochloris aestuarii DSM 271: 38 reactions and 44 genes.
The model file names no subsystems; reactions are grouped by the subsystem or pathway that their identifiers have in BiGG, VMH, KEGG or MetaCyc, so a group may be only a fragment of its pathway.

1. 2 Phosphoglycolate transport inout via proton symport
   H+ [extracellular space] + 2-Phosphoglycolate [extracellular space] <=> 2-Phosphoglycolate [cytosol] + H+ [cytosol]

2. 4-hydroxy-L-threonine transport
   4-Hydroxy-L-threonine [extracellular space] <=> 4-Hydroxy-L-threonine [periplasm]
   Genes: WP_012506852.1

3. 5 Methylthio D ribose transport inout via proton symport
   5-Methylthio-D-ribose [extracellular space] + H+ [extracellular space] <=> 5-Methylthio-D-ribose [cytosol] + H+ [cytosol]

4. N acetyl D mannosamine proton symport
   N-Acetyl-D-mannosamine [extracellular space] + H+ [extracellular space] => N-Acetyl-D-mannosamine [cytosol] + H+ [cytosol]

5. Calcium efflux  via ABC system, EC 3.6.3, 3.6.3.8
   ATP [cytosol] + Calcium [cytosol] + H2O [cytosol] => ADP [cytosol] + H+ [cytosol] + Phosphate [cytosol] + Calcium [extracellular space]
   Genes: WP_012505556.1

6. Cadminum transport out via antiport
   Cadmium [cytosol] + H+ [extracellular space] + Potassium [extracellular space] => H+ [cytosol] + Potassium [cytosol] + Cadmium [extracellular space]
   Genes: WP_012505296.1

7. Citrate transport in via Ni complex
   Citrate [extracellular space] + H+ [extracellular space] + Nickel [extracellular space] => Citrate [cytosol] + H+ [cytosol] + Nickel [cytosol]

8. Cobalt (Co+2) transport via diffusion (extracellular to cytoplasm)
   Co2+ [cytosol] <=> Co2+ [extracellular space]
   Genes: WP_012506168.1

9. D-alanine transport via proton symport
   D-Alanine [extracellular space] + H+ [extracellular space] <=> D-Alanine [cytosol] + H+ [cytosol]
   Genes: WP_041702572.1

10. Dipeptide transport via ABC system  cgly
   ATP [cytosol] + H2O [cytosol] + Cys-Gly [extracellular space] => ADP [cytosol] + Cys-Gly [cytosol] + H+ [cytosol] + Phosphate [cytosol]
   Genes: WP_012505113.1 and WP_012505114.1 and WP_012505351.1 and WP_012506047.1

11. D-serine transport via proton symport
   H+ [extracellular space] + D-Serine [extracellular space] <=> H+ [cytosol] + D-Serine [cytosol]
   Genes: WP_041702572.1

12. Iron (II) transport via ABC system
   ATP [cytosol] + H2O [cytosol] + Fe2+ [extracellular space] => ADP [cytosol] + Fe2+ [cytosol] + H+ [cytosol] + Phosphate [cytosol]
   Genes: WP_012506745.1 or (WP_012505368.1 and WP_012506738.1)

13. Iron (III) transport via ABC system, EC 3.6.3.30
   ATP [cytosol] + H2O [cytosol] + Fe3+ [extracellular space] => ADP [cytosol] + Fe3+ [cytosol] + H+ [cytosol] + Phosphate [cytosol]
   Genes: (WP_012505368.1 and WP_012506738.1) or (WP_012505827.1 and WP_012505844.1 and WP_012505845.1) or (WP_012505843.1 and WP_012505844.1 and WP_012505845.1)

14. D-fructose transport via PEP:Pyr PTS
   Phosphoenolpyruvate [cytosol] + D-Fructose [extracellular space] => D-Fructose 1-phosphate [cytosol] + Pyruvate [cytosol]
   Genes: WP_012504955.1 or (WP_012504931.1 and WP_012504955.1 and WP_012506618.1)

15. Galactitol transport via PEP:Pyr PTS
   Phosphoenolpyruvate [cytosol] + Galactitol [extracellular space] => Galactitol 1-phosphate [cytosol] + Pyruvate [cytosol]

16. Hexadecanoate transport via proton symport
   H+ [periplasm] + Hexadecanoate (n-C16:0) [periplasm] => H+ [cytosol] + Hexadecanoate (n-C16:0) [cytosol]

17. Inositol transport in via proton symport
   H+ [extracellular space] + Myo-Inositol [extracellular space] <=> H+ [cytosol] + Myo-Inositol [cytosol]

18. Potassium transport via uniport (facilitated diffusion)
   Potassium [extracellular space] => Potassium [cytosol]
   Genes: WP_012504847.1

19. Magnesium transport in/out via permease (no H+)
   Magnesium [extracellular space] => Magnesium [cytosol]
   Genes: WP_012506168.1 or WP_012506435.1

20. Manganese transport via ABC system, EC 3.6.3.35
   ATP [cytosol] + H2O [cytosol] + Mn2+ [extracellular space] => ADP [cytosol] + H+ [cytosol] + Mn2+ [cytosol] + Phosphate [cytosol]
   Genes: WP_012504781.1 and WP_012504782.1 and WP_012504783.1

21. Ammonia ireversible transport (periplasm)
   H+ [periplasm] + Ammonium [periplasm] => H+ [cytosol] + Ammonium [cytosol]
   Genes: WP_012505897.1

22. O-antigen unit (O5) translocase
   H+ [periplasm] + Undecaprenyl diphosphate galactose-rhamnose-mannose-abequose-acetyl [cytosol] => H+ [cytosol] + Undecaprenyl diphosphate galactose-rhamnose-mannose-abequose-acetyl [periplasm]

23. O-antigen unit (O5) translocase
   Undecaprenyl diphosphate galactose-rhamnose-mannose-abequose-acetyl [periplasm] => Undecaprenyl diphosphate galactose-rhamnose-mannose-abequose-acetyl [extracellular space]

24. Octadecenoate transport via proton symport
   H+ [periplasm] + Octadecenoate (n-C18:1) [periplasm] => H+ [cytosol] + Octadecenoate (n-C18:1) [cytosol]

25. Phosphate transport via ABC system, EC 3.6.3.27
   ATP [cytosol] + H2O [cytosol] + Phosphate [extracellular space] => ADP [cytosol] + H+ [cytosol] + 2 Phosphate [cytosol]
   Genes: WP_012505526.1 or (WP_012505523.1 and WP_012505524.1 and WP_012505525.1 and WP_012505526.1)

26. Phosphate transport in/out via three Na+ symporter
   3 Sodium [extracellular space] + Phosphate [extracellular space] => 3 Sodium [cytosol] + Phosphate [cytosol]
   Genes: WP_012506158.1

27. O Phospho L serine transport in via proton symport
   H+ [extracellular space] + O-Phospho-L-serine [extracellular space] <=> H+ [cytosol] + O-Phospho-L-serine [cytosol]

28. Ferredoxin:NAD oxidoreductase ( 2 protons traslocation)
   3 H+ [cytosol] + NAD+ [cytosol] + Ferredoxin (reduced form 4:2) [cytosol] => NADH [cytosol] + 2 H+ [extracellular space] + Ferredoxin (oxidized form 4:2) [cytosol]
   Genes: WP_012505869.1 and WP_012505870.1 and WP_012505871.1 and WP_012505872.1 and WP_012505873.1 and WP_012505874.1

29. Sulfate transport in via proton symport
   H+ [extracellular space] + Sulfate [extracellular space] => H+ [cytosol] + Sulfate [cytosol]
   Genes: WP_012505480.1 or WP_041702465.1

30. Spermidine transport via ABC system, EC 3.6.3.31
   ATP [cytosol] + H2O [cytosol] + Spermidine [extracellular space] => ADP [cytosol] + H+ [cytosol] + Phosphate [cytosol] + Spermidine [cytosol]

31. Sulfur diffusion
   Sulfur [extracellular space] <=> Sulfur [cytosol]
   Genes: none (spontaneous)

32. Sulfate transport via ABC system, EC 3.6.3.25
   ATP [cytosol] + H2O [cytosol] + Sulfate [extracellular space] => ADP [cytosol] + H+ [cytosol] + Phosphate [cytosol] + Sulfate [cytosol]
   Genes: (WP_012505008.1 and WP_012505011.1 and WP_012506188.1 and WP_012506189.1) or (WP_012505008.1 and WP_012505194.1 and WP_012506188.1 and WP_012506189.1)

33. Trehalose transport via PEP:Pyr PTS, EC 2.7.1.69
   Phosphoenolpyruvate [cytosol] + Trehalose [extracellular space] => Pyruvate [cytosol] + Alpha,alpha'-Trehalose 6-phosphate [cytosol]

34. Thiosulfate transport via ABC system, EC 3.6.3.25
   ATP [cytosol] + H2O [cytosol] + Thiosulfate [extracellular space] => ADP [cytosol] + H+ [cytosol] + Phosphate [cytosol] + Thiosulfate [cytosol]
   Genes: (WP_012505008.1 and WP_012505011.1 and WP_012506188.1 and WP_012506189.1) or (WP_012505008.1 and WP_012505194.1 and WP_012506188.1 and WP_012506189.1)

35. Tetradecanoate transport via proton symport
   H+ [periplasm] + Tetradecanoate (n-C14:0) [periplasm] => H+ [cytosol] + Tetradecanoate (n-C14:0) [cytosol]

36. Xanthine transport in via proton symport
   H+ [extracellular space] + Xanthine [extracellular space] => H+ [cytosol] + Xanthine [cytosol]
   Genes: WP_012504703.1

37. Zinc transport out via antiport
   Zinc [cytosol] + H+ [extracellular space] + Potassium [extracellular space] => H+ [cytosol] + Potassium [cytosol] + Zinc [extracellular space]
   Genes: WP_012505296.1

38. Zinc transport via ABC system, EC 3.6.3.5
   ATP [cytosol] + H2O [cytosol] + Zinc [extracellular space] => ADP [cytosol] + H+ [cytosol] + Phosphate [cytosol] + Zinc [cytosol]
   Genes: WP_012504781.1 and WP_012504782.1 and WP_012504783.1

Subsystem: Transport